Target: Dnm2
Organism: Rattus norvegicus (translated from human by orthology)
Identifier: A0A8I5Y7B6

Regulation collected from pathway and interaction resources:
Snx9 activates Dnm2 [BioGRID, DOMINO, HINT, HPRD, IntAct, SIGNOR, SPIKE; PMID 18388313, 15703209, 33961781, 35271311, 15299020, 27107012]
Src (Proto-oncogene tyrosine-protein kinase Src) activates (majority of sources) or inhibits Dnm2 [Adhesome, BioGRID, DOMINO, HPRD, Lit-BM-17, PhosphoPoint, PhosphoSite, REACH, SIGNOR, SPIKE, Sparser; PMID 15834155, 21411625, 33113375, 25372749, 32457704]
Abl1 activates Dnm2 [Adhesome, DOMINO, SPIKE; PMID 17474147, 19833721, 20841568]
Cdk1 (Cyclin-dependent kinase 1) acts on Dnm2 [HPRD, PhosphoPoint, PhosphoSite, REACH, RLIMS-P, iPTMnet, phosphoELM; PMID 7590285, 21195118, 27725702]
Cdk2 acts on Dnm2 [HPRD, PhosphoSite, REACH, iPTMnet, phosphoELM; PMID 20889493, 21195118, 27725702]
Hck (Tyrosine-protein kinase HCK) acts on Dnm2 [HPRD, PhosphoPoint, SPIKE; PMID 12029088, 17145710]
Ptk2 acts on Dnm2 [Adhesome, HPRD, PhosphoPoint, Wang; PMID 15895076, 7597091]
Kdr acts on Dnm2 [HPRD, PhosphoPoint; PMID 16049137]
Pld1 inhibits Dnm2 [Adhesome, Wang; PMID 16622417]
Ppp3ca acts on Dnm2 [DEPOD, SIGNOR; PMID 20496096]
Ppp3cb acts on Dnm2 [DEPOD, SIGNOR; PMID 20496096]
Ppp3cc acts on Dnm2 [DEPOD, SIGNOR; PMID 20496096]
Ppp3r1 acts on Dnm2 [SIGNOR; PMID 20496096]
Pstpip1 inhibits Dnm2 [SIGNOR; PMID 18480402]
Signalling regulators without a cited paper, each activates Dnm2: Csnk1e, Nme1 [Wang]
Signalling regulators without a cited paper, each acts on Dnm2: Lck [PhosphoPoint]
Foxp3 regulates transcription of Dnm2 [HTRIdb; PMID 20554955]
Binding partners, no direction known: A0A0G2K514 [Adhesome, DOMINO, HPRD, IntAct, Lit-BM-17, Wang; PMID 11018064, 12419186, 16474900, 16636290]; A0A8I6AKU4 [HPRD, SPIKE; PMID 16169070]; A6HSJ2 [NetPath, Wang; PMID 16556602]; A6INR5 [Adhesome, Wang; PMID 10206341]; A6J4R8 [HINT, IntAct; PMID 18353773, 33961781]; Amph [DOMINO, HINT, HPRD, IntAct, LMPID, Lit-BM-17, SPIKE; PMID 15834155, 16696976, 10542231, 17676042]; App [HINT, InnateDB; PMID 21244100, 21832049]; Bin1 [ELM, HPRD, LMPID; PMID 15483625]; Cav1 [Adhesome, Wang; PMID 15811383]; Cbl [Adhesome, Wang; PMID 15872089]; Crk [Adhesome, DOMINO, SPIKE; PMID 17474147]; Dbnl [NetPath, SPIKE; PMID 18453588]; Dnm1 [HINT, IntAct; PMID 33961781, 35271311, 21900206]; Eif3l [HPRD, SPIKE; PMID 16169070]; Fnbp1 [HINT, SPIKE; PMID 15252009, 16418535, 17145710]; Grb2 [Adhesome, DOMINO, HINT, HPRD, IntAct, LMPID, Lit-BM-17, SPIKE, Wang; PMID 15834155, 16696976, 19380743, 8039498, 11746524, 21706016, 33961781, 21988832, 27107012, 7597091]; Il5ra [NetPath, SPIKE, Wang; PMID 16556602]; Itsn1 [DOMINO, HINT, HPRD, IntAct, LMPID, Lit-BM-17, SPIKE; PMID 15834155, 16696976, 21900206]; Jak2 [NetPath, SPIKE, Wang; PMID 16556602]; Lyn [NetPath, SPIKE, Wang; PMID 16556602]; Mphosph6 [HPRD, SPIKE; PMID 15231747, 17145710]; Pals2 [HPRD, SPIKE; PMID 15231747]; Pfn1 [Adhesome, HPRD, Wang; PMID 12419186, 16319076]; Plcg1 [Adhesome, Wang; PMID 11018064, 8013457]; Ppib [HPRD, SPIKE; PMID 16169070, 16713569]; Sdc4 [Adhesome, Wang; PMID 15694365]; Sh3gl2 [DOMINO, HINT, IntAct, LMPID, Lit-BM-17, SPIKE; PMID 15834155, 16696976, 17257598]; Sorbs1 [Adhesome, SPIKE; PMID 19116150]; Sorbs2 [Adhesome, Wang; PMID 15659545]; Wipi2 [SPIKE; PMID 20562859]
Binding partners, no direction known: Zfand6 [HPRD, SPIKE; PMID 16169070]